A KEGG organism pathway
Organism: Candidatus Koribacter versatilis (Prokaryotes > Bacteria > Acidobacteriota > Korobacter)
Derived from the reference map by orthology, which does not show that the pathway is active here.

Reactions
Nitric oxide => Nitrous oxide. 2 Nitric oxide + 2 Ferrocytochrome c + 2 H+ <=> Nitrous oxide + 2 Ferricytochrome c + H2O (R00294, EC 1.7.2.5). Catalysed by nitric oxide reductase subunit B: Acid345_0364.
Carbamoyl phosphate => Carbamate. ATP + Carbamate <=> ADP + Carbamoyl phosphate (R01395, EC 2.7.2.2). Catalysed by carbamate kinase: Acid345_1820.
Ammonia => L-Glutamine. ATP + L-Glutamate + Ammonia <=> ADP + Orthophosphate + L-Glutamine (R00253, EC 6.3.1.2). Catalysed by glutamine synthetase: Acid345_3142, Acid345_0166.
L-Glutamine => L-Glutamate. 2 L-Glutamate + 2 Oxidized ferredoxin <=> L-Glutamine + 2-Oxoglutarate + 2 Reduced ferredoxin + 2 H+ (R00021, EC 1.4.7.1). Catalysed by glutamate synthase (ferredoxin): Acid345_3680.
L-Glutamate <=> Ammonia. L-Glutamate + NAD+ + H2O <=> 2-Oxoglutarate + Ammonia + NADH + H+ (R00243, EC 1.4.1.3). Catalysed by glutamate dehydrogenase (NAD(P)+): Acid345_4115.
L-Glutamate <=> Ammonia. L-Glutamate + NADP+ + H2O <=> 2-Oxoglutarate + Ammonia + NADPH + H+ (R00248, EC 1.4.1.13, 1.4.1.3, 1.4.1.4). Catalysed by glutamate dehydrogenase (NAD(P)+): Acid345_4115; glutamate dehydrogenase (NADP+): Acid345_0942; glutamate synthase (NADPH) small chain: Acid345_2796, Acid345_3679.
L-Glutamine => L-Glutamate. 2 L-Glutamate + NADP+ <=> L-Glutamine + 2-Oxoglutarate + NADPH + H+ (R00114, EC 1.4.1.13). Catalysed by glutamate synthase (NADPH) small chain: Acid345_2796, Acid345_3679.
CO2 => HCO3-. HCO3- + H+ <=> CO2 + H2O (R10092, EC 4.2.1.1). Catalysed by carbonic anhydrase: Acid345_3139, Acid345_3958, Acid345_1911, Acid345_1601, Acid345_2767.
2-Nitropropane => Nitrite. Ethylnitronate + Oxygen + Reduced FMN <=> Acetaldehyde + Nitrite + FMN + H2O (R00025, EC 1.13.12.16). Catalysed by nitronate monooxygenase: Acid345_3501, Acid345_4298.

This pathway is Nitrogen metabolism - Candidatus Koribacter versatilis.
KEGG pathway aba00910
Class: Metabolism > Energy metabolism
